# RNA biosynthesis > transcriptional regulation > MYB  transcription factor superfamily > transcription factor (MYB-related)

Organism: Oryza alta
Source: MapMan bin assignment (PLAZA 5.0)

Genes assigned to this bin (80):
GWHGAZTO001443, GWHGAZTO001564, GWHGAZTO003159, GWHGAZTO003708, GWHGAZTO003886, GWHGAZTO004008, GWHGAZTO004009, GWHGAZTO004248, GWHGAZTO006014, GWHGAZTO006015, GWHGAZTO006110, GWHGAZTO007372, GWHGAZTO009811, GWHGAZTO009825, GWHGAZTO016022, GWHGAZTO018633, GWHGAZTO018975, GWHGAZTO020341, GWHGAZTO023019, GWHGAZTO023138, GWHGAZTO026901, GWHGAZTO026902, GWHGAZTO027670, GWHGAZTO028777, GWHGAZTO028779,
GWHGAZTO032116, GWHGAZTO033152, GWHGAZTO035072, GWHGAZTO035076, GWHGAZTO035137, GWHGAZTO035197, GWHGAZTO036226, GWHGAZTO036367, GWHGAZTO036368, GWHGAZTO036459, GWHGAZTO037143, GWHGAZTO037144, GWHGAZTO037145, GWHGAZTO038553, GWHGAZTO040820, GWHGAZTO040854, GWHGAZTO040918, GWHGAZTO041278, GWHGAZTO045195, GWHGAZTO046082, GWHGAZTO046685, GWHGAZTO046725, GWHGAZTO046799, GWHGAZTO053231, GWHGAZTO053544,
GWHGAZTO053606, GWHGAZTO053640, GWHGAZTO055528, GWHGAZTO056078, GWHGAZTO056345, GWHGAZTO056346, GWHGAZTO056576, GWHGAZTO058322, GWHGAZTO058421, GWHGAZTO059708, GWHGAZTO062081, GWHGAZTO062091, GWHGAZTO070245, GWHGAZTO070603, GWHGAZTO071979, GWHGAZTO076800, GWHGAZTO082181, GWHGAZTO083992, GWHGAZTO083993, GWHGAZTO083994, GWHGAZTO084054, GWHGAZTO085149, GWHGAZTO085266, GWHGAZTO085267, GWHGAZTO085360,
GWHGAZTO086008, GWHGAZTO086010, GWHGAZTO092712, GWHGAZTO093536, GWHGAZTO093633

Identifier: 15.5.2.2
Parent bin: RNA biosynthesis > transcriptional regulation > MYB  transcription factor superfamily
